One subsystem of EMBL GEMs Streptococcus ferus DSM 20646, a genome-scale metabolic model of Streptococcus ferus DSM 20646: 30 reactions and 12 genes.
The model file names no subsystems; reactions are grouped by the subsystem or pathway that their identifiers have in BiGG, VMH, KEGG or MetaCyc, so a group may be only a fragment of its pathway.

1. Acetaldehyde reversible transport
   Acetaldehyde [extracellular space] <=> Acetaldehyde [cytosol]
   Genes: none (spontaneous)

2. Alanine-Sodium symporter
   L-Alanine [extracellular space] + Sodium [extracellular space] => L-Alanine [cytosol] + Sodium [cytosol]
   Genes: DQL21_RS04350 [WP_018029716_1]

3. D arabinose reversible transport
   D Arabinose [extracellular space] <=> D Arabinose [cytosol]

4. L arganine reversible transport via proton symport
   L-Arginine [extracellular space] + H+ [extracellular space] => L-Arginine [cytosol] + H+ [cytosol]
   Genes: DQL21_RS05190 [WP_018029887_1]

5. Butyrate transport via proton symport, reversible
   Butyrate (n-C4:0) [extracellular space] + H+ [extracellular space] <=> Butyrate (n-C4:0) [cytosol] + H+ [cytosol]

6. Benzoate transport (diffusion)
   Benzoate [extracellular space] <=> Benzoate [cytosol]
   Genes: none (spontaneous)

7. Choline transport via proton symport
   Choline [extracellular space] + H+ [extracellular space] <=> Choline [cytosol] + H+ [cytosol]

8. CO2 transporter via diffusion
   CO2 [extracellular space] <=> CO2 [cytosol]
   Genes: none (spontaneous)

9. M-diaminopimelic acid ABC transport
   ATP [cytosol] + H2O [cytosol] + Meso-2,6-Diaminoheptanedioate [extracellular space] => Meso-2,6-Diaminoheptanedioate [cytosol] + ADP [cytosol] + H+ [cytosol] + Phosphate [cytosol]

10. D lactate transport via proton symport
   H+ [extracellular space] + D-Lactate [extracellular space] <=> H+ [cytosol] + D-Lactate [cytosol]

11. Glycolate transport via proton symport, reversible
   Glycolate [extracellular space] + H+ [extracellular space] <=> Glycolate [cytosol] + H+ [cytosol]

12. Glycerol transport via channel
   Glycerol [cytosol] <=> Glycerol [extracellular space]
   Genes: gla [WP_018030671_1]

13. Glycine reversible transport via proton symport
   Glycine [extracellular space] + H+ [extracellular space] <=> Glycine [cytosol] + H+ [cytosol]
   Genes: DQL21_RS03705 [WP_018029591_1]

14. Guanine reversible transport via proton symport
   Guanine [extracellular space] + H+ [extracellular space] => Guanine [cytosol] + H+ [cytosol]
   Genes: DQL21_RS02000 [WP_018030962_1]

15. H2O transport via diffusion
   H2O [extracellular space] <=> H2O [cytosol]
   Genes: none (spontaneous)

16. H2St
   Hydrogen sulfide [extracellular space] <=> Hydrogen sulfide [cytosol]
   Genes: none (spontaneous)

17. Hypoxanthine reversible transport via proton symport
   H+ [extracellular space] + Hypoxanthine [extracellular space] => H+ [cytosol] + Hypoxanthine [cytosol]
   Genes: DQL21_RS02000 [WP_018030962_1]

18. Potassium reversible transport  via proton symport
   H+ [extracellular space] + Potassium [extracellular space] => H+ [cytosol] + Potassium [cytosol]
   Genes: DQL21_RS07535 [WP_018030351_1] or DQL21_RS07565 [WP_018030357_1] or DQL21_RS01880 [WP_018030985_1] or (DQL21_RS01105 [WP_018030826_1] and DQL21_RS01885 [WP_018030984_1])

19. Nicotinic acid transport
   Nicotinate [extracellular space] => Nicotinate [cytosol]

20. Sodium proton antiporter (H:NA is 1.5)
   2 Sodium [cytosol] + 3 H+ [extracellular space] => 3 H+ [cytosol] + 2 Sodium [extracellular space]

21. Ammonia reversible transport
   Ammonium [extracellular space] <=> Ammonium [cytosol]
   Genes: DQL21_RS07320 [WP_018030306_1] (can also be spontaneous)

22. NMN permease
   NMN [extracellular space] => NMN [cytosol]

23. NMN transport via NMN glycohydrolase, EC 3.2.2.14
   H2O [cytosol] + NMN [extracellular space] => H+ [cytosol] + Nicotinamide [cytosol] + Alpha-D-Ribose 5-phosphate [cytosol]

24. O2 transport  diffusion
   O2 [extracellular space] <=> O2 [cytosol]
   Genes: none (spontaneous)

25. Pantothenate reversible transport via proton symport
   H+ [extracellular space] + (R)-Pantothenate [extracellular space] <=> H+ [cytosol] + (R)-Pantothenate [cytosol]

26. Spermidine transport out via proton antiport
   Spermidine [cytosol] + H+ [extracellular space] => H+ [cytosol] + Spermidine [extracellular space]

27. L sorbose reversible transport
   L Sorbose [extracellular space] <=> L Sorbose [cytosol]

28. Succinate transport via proton symport
   H+ [extracellular space] + Succinate [extracellular space] <=> H+ [cytosol] + Succinate [cytosol]

29. Thiamine transport in via proton symport
   H+ [extracellular space] + Thiamin [extracellular space] => H+ [cytosol] + Thiamin [cytosol]

30. Xanthine reversible transport
   Xanthine [extracellular space] <=> Xanthine [cytosol]
   Genes: DQL21_RS04860 [WP_018029821_1]

Genes: DQL21_RS04350, DQL21_RS05190, gla, DQL21_RS03705, DQL21_RS02000, DQL21_RS07535, DQL21_RS07565, DQL21_RS01880, DQL21_RS01105, DQL21_RS01885, DQL21_RS07320, DQL21_RS04860

Subsystem: Transport, extracellular